Methylamine degradation in Prosthecodimorpha hirschii

Class: One-carbon metabolism. Proteins placed by automatic annotation (unreviewed entries).

Sub-pathway: formaldehyde from methylamine
Step 1 of 1: methylamine dehydrogenase (amicyanin) (EC 1.4.9.1). Genes: ABB55_20730 (A0A0P6WMF1)
  2 oxidized [amicyanin] + methylamine + H2O = 2 reduced [amicyanin] + formaldehyde + NH4(+) + 2 H(+) [RHEA:30207]

Not placed at a step:
Other members. Genes: ABB55_20720 (A0A0P6VR91), ABB55_20725 (A0A0P6VTT0)
